Pyruvate fermentation in Mannheimia pernigra

Class: Fermentation. Proteins placed by automatic annotation (unreviewed entries).

Sub-pathway: formate from pyruvate
Step 1 of 1: formate C-acetyltransferase (EC 2.3.1.54). Genes: pflB (HV559_04720, A0A7D5DVS9)
  formate + acetyl-CoA = pyruvate + CoA [RHEA:11844]
